RNA biosynthesis > DNA-dependent RNA polymerase complexes > RNA polymerase I complex > subunit NRPA3
Glycine max, MapMan bin assignment (MapMan store resource 533)

Identifier: 15.1.1.3
Parent bin: RNA biosynthesis > DNA-dependent RNA polymerase complexes > RNA polymerase I complex

Genes assigned to this bin (2):
- LOC100818494 (DNA-directed RNA polymerases I and III subunit RPAC1)
- LOC100786622 (DNA-directed RNA polymerases I and III subunit RPAC1-like)
